Siroheme biosynthesis in Aeromonas simiae

Class: Porphyrin-containing compound metabolism. Proteins placed by automatic annotation (unreviewed entries).

Sub-pathway: precorrin-2 from uroporphyrinogen III
Step 1 of 1: uroporphyrinogen-III C-methyltransferase (EC 2.1.1.107); precorrin-2 dehydrogenase (EC 1.3.1.76); sirohydrochlorin ferrochelatase (EC 4.99.1.4). Genes: cobA (FE240_16695, A0A5J6X143)
  uroporphyrinogen III + 2 S-adenosyl-L-methionine = precorrin-2 + 2 S-adenosyl-L-homocysteine + H(+) [RHEA:32459]
  precorrin-2 + NAD(+) = sirohydrochlorin + NADH + 2 H(+) [RHEA:15613]
  siroheme + 2 H(+) = sirohydrochlorin + Fe(2+) [RHEA:24360]
Step 1 of 1: uroporphyrinogen-III C-methyltransferase (EC 2.1.1.107); sirohydrochlorin ferrochelatase (EC 4.99.1.4); precorrin-2 dehydrogenase (EC 1.3.1.76). Genes: cobA (FE240_04560, A0A5J6WSC4)
  uroporphyrinogen III + 2 S-adenosyl-L-methionine = precorrin-2 + 2 S-adenosyl-L-homocysteine + H(+) [RHEA:32459]
  siroheme + 2 H(+) = sirohydrochlorin + Fe(2+) [RHEA:24360]
  precorrin-2 + NAD(+) = sirohydrochlorin + NADH + 2 H(+) [RHEA:15613]
